EMBL GEMs Marinomonas polaris DSM 16579: Fatty acid activation
Organism: Marinomonas polaris DSM 16579
3 reactions and 1 gene.
The model file names no subsystems; reactions are grouped by the subsystem or pathway that their identifiers have in BiGG, VMH, KEGG or MetaCyc, so a group may be only a fragment of its pathway.

1. Fatty acid  CoA ligase  hexadecanoate (FACOAL160), EC 6.2.1.3
   ATP + CoA + Hexadecanoate (n-C16:0) => AMP + Palmitoyl-CoA (n-C16:0CoA) + Diphosphate  (cytosol)
   Genes: WP_072840087.1

2. Fatty acid  CoA ligase  hexadecenoate (FACOAL161)
   ATP + CoA + Hexadecenoate (n-C16:1) => AMP + Hexadecenoyl-CoA (n-C16:1CoA) + Diphosphate  (cytosol)
   Genes: WP_072840087.1

3. Fatty acid  CoA ligase  octadecenoate (FACOAL181)
   ATP + CoA + Octadecenoate (n-C18:1) => AMP + Octadecenoyl-CoA (n-C18:1CoA) + Diphosphate  (cytosol)
   Genes: WP_072840087.1